# Coenzyme metabolism > iron-sulfur cluster assembly machinery > mitochondrial ISC system > export machinery > transport protein (ATM)

Organism: Capsicum annuum
Source: MapMan bin assignment (PLAZA 5.0)

Genes assigned to this bin (1):
- CAN.G369.4

Identifier: 7.11.2.3.1
Parent bin: Coenzyme metabolism > iron-sulfur cluster assembly machinery > mitochondrial ISC system > export machinery
